Organism: Mycoplasmopsis columbinasalis. Proteins placed by automatic annotation (unreviewed entries).

Sub-pathway: UMP from uracil
Step 1 of 1: uracil phosphoribosyltransferase (EC 2.4.2.9). Genes: upp (NCTC10184_00137, A0A449B9U4)
  UMP + diphosphate = 5-phospho-alpha-D-ribose 1-diphosphate + uracil [RHEA:13017]

Pathway: UMP biosynthesis via salvage pathway (pyrimidine metabolism) in Mycoplasmopsis columbinasalis.
